One subsystem of Path2Models BMID000000141814, a genome-scale metabolic model of Trypanosoma brucei brucei (strain 927/4 GUTat10.1): 3 reactions and 4 genes.
The model assigns no subsystems; reactions are grouped by the KEGG pathway of their KEGG reaction, so a group may be only a fragment of its pathway. Arrows are two-way because the pipeline did not curate directions.

- 2 Farnesyl diphosphate ⇌ diphosphate(3-) + presqualene diphosphate in the intracellular. farnesyl-diphosphate:farnesyl-diphosphate farnesyltransferase (EC 2.5.1.-, 2.5.1.103, 2.5.1.21, 2.5.1.96), encoded by Tb927_8_7120.
- H(+) + presqualene diphosphate + NADPH ⇌ diphosphate(3-) + squalene + NADP(+) in the intracellular. presqualene-diphosphate diphosphate-lyase (reducing, squalene-forming) (EC 1.3.1.-, 1.3.1.96, 2.5.1.21), encoded by Tb927_8_7120 or MetaCyc_TB927_8_7120_MONOMER.
- H(+) + squalene + dioxygen + NADPH ⇌ (S)-2,3-epoxysqualene + H2O + NADP(+) in the intracellular. squalene,NADPH:oxygen oxidoreductase (2,3-epoxidizing) (EC 1.14.13.132, 1.14.99.7), encoded by Tb11_02_0780 or MetaCyc_TB11_02_0780_MONOMER.

Subsystem: Sesquiterpenoid and triterpenoid biosynthesis